EMBL GEMs Desulfovibrio gracilis DSM 16080: Oxidative Phosphorylation
Organism: Desulfovibrio gracilis DSM 16080
5 reactions and 6 genes.
The model file names no subsystems; reactions are grouped by the subsystem or pathway that their identifiers have in BiGG, VMH, KEGG or MetaCyc, so a group may be only a fragment of its pathway.

- Formate [cytosol] + 3 H+ [cytosol] + Ubiquinone-8 [cytosol] => CO2 [cytosol] + Ubiquinol-8 [cytosol] + 2 H+ [extracellular space]. Formate dehydrogenase (quinone-8: 2 protons) (EC 1.2.2.1), encoded by WP_078717151.1.
- L-Lactate + Ubiquinone-8 => Pyruvate + Ubiquinol-8 in the cytosol. L-Lactate dehydrogenase (ubiquinone) (EC 1.1.2.3), encoded by WP_078718171.1.
- L-Lactate + Menaquinone 8 => Menaquinol 8 + Pyruvate in the cytosol. L-Lactate dehydrogenase (menaquinone) (EC 1.1.2.3), encoded by WP_078718171.1.
- 5 H+ + 3 NADH + Nitrite => 2 H2O + 3 NAD+ + Ammonium in the cytosol. Nitrite Reductase (NADH) (EC 1.7.1.4), encoded by WP_078716980.1.
- H+ + NADPH + Oxidized thioredoxin => NADP+ + Reduced thioredoxin in the cytosol. Thioredoxin reductase (NADPH) (EC 1.8.1.9), encoded by WP_078716189.1 or WP_078716888.1 or WP_078717546.1.

Genes: WP_078717151.1, WP_078718171.1, WP_078716980.1, WP_078716189.1, WP_078716888.1, WP_078717546.1